EMBL GEMs Sphingomonas haloaromaticamans P3: Glycine and Serine Metabolism
Organism: Sphingomonas haloaromaticamans P3
9 reactions and 11 genes.
The model file names no subsystems; reactions are grouped by the subsystem or pathway that their identifiers have in BiGG, VMH, KEGG or MetaCyc, so a group may be only a fragment of its pathway.

- NADP+ + D-Serine <=> 2-Aminomalonate semialdehyde + H+ + NADPH in the cytosol. D-serine dehydrogenase, encoded by WP_070934584.1.
- NADP+ + L-Serine <=> 2-Aminomalonate semialdehyde + H+ + NADPH in the cytosol. L-serine dehydrogenase (EC 1.1.1.276), encoded by WP_070931568.1 or WP_070934584.1.
- 3-Phospho-D-glycerate + NAD+ => 3-Phosphohydroxypyruvate + H+ + NADH in the cytosol. Phosphoglycerate dehydrogenase (EC 1.1.1.95), encoded by WP_015460220.1.
- 3-Phosphohydroxypyruvate + L-Glutamate => 2-Oxoglutarate + O-Phospho-L-serine in the cytosol. Phosphoserine transaminase (EC 2.6.1.52), encoded by WP_070933632.1.
- H2O + O-Phospho-L-serine => Phosphate + L-Serine in the cytosol. Phosphoserine phosphatase (L-serine) (EC 3.1.3.3), encoded by WP_070931901.1 or WP_070932821.1.
- L-Serine + 5,6,7,8-Tetrahydrofolate <=> Glycine + H2O + 5,10-Methylenetetrahydrofolate in the cytosol. Glycine hydroxymethyltransferase, reversible (EC 2.1.2.1), encoded by WP_070934331.1.
- Acetyl-CoA + Glycine <=> L-2-Amino-3-oxobutanoate + CoA in the cytosol. Glycine C-acetyltransferase (EC 2.3.1.37), encoded by WP_070934369.1.
- L-Serine => Ammonium + Pyruvate in the cytosol. L-serine deaminase (EC 4.3.1.19), encoded by WP_015459896.1 or WP_070931992.1.
- NAD+ + L-Threonine => L-2-Amino-3-oxobutanoate + H+ + NADH in the cytosol. L-threonine dehydrogenase (EC 1.1.1.103), encoded by WP_070931819.1.

Genes: WP_070934584.1, WP_070934331.1, WP_070934369.1, WP_070931568.1, WP_015460220.1, WP_070933632.1, WP_070931901.1, WP_070932821.1, WP_015459896.1, WP_070931992.1, WP_070931819.1